Solute transport > carrier-mediated transport > MPC pyruvate carrier complex
Hordeum vulgare, MapMan bin assignment (PLAZA 5.0)

Identifier: 24.2.22
Parent bin: Solute transport > carrier-mediated transport
Child terms with annotated genes: Solute transport > carrier-mediated transport > MPC pyruvate carrier complex > component MPC1 (2); Solute transport > carrier-mediated transport > MPC pyruvate carrier complex > component MPC2 (2)

Solute transport > carrier-mediated transport > MPC pyruvate carrier complex > component MPC1 (2):
- Horvu_MOREX_1H01G100000
- Horvu_MOREX_2H01G514000

Solute transport > carrier-mediated transport > MPC pyruvate carrier complex > component MPC2 (2):
- Horvu_MOREX_7H01G011800
- Horvu_MOREX_2H01G282800
